DTDP-L-rhamnose biosynthesis in Duganella phyllosphaerae

Class: Carbohydrate biosynthesis. Proteins placed by automatic annotation (unreviewed entries).

Member: dTDP-4-dehydrorhamnose 3,5-epimerase (EC 5.1.3.13). Genes: rmlC (DUPY_24010, A0A1E7WNL6)
  dTDP-4-dehydro-6-deoxy-alpha-D-glucose = dTDP-4-dehydro-beta-L-rhamnose [RHEA:16969]
Member: dTDP-4-dehydrorhamnose reductase (EC 1.1.1.133). Genes: rmlD_2 (DUPY_24000, A0A1E7WNL7), rmlD_1 (DUPY_14920, A0A1E7WZB6)
  dTDP-beta-L-rhamnose + NADP(+) = dTDP-4-dehydro-beta-L-rhamnose + NADPH + H(+) [RHEA:21796]
